A KEGG organism pathway
Organism: Saccharomyces cerevisiae (budding yeast) (Eukaryotes > Fungi > Ascomycetes > Saccharomycetes)

Genes:
- 15S_RRNA (Q0020): 15S ribosomal RNA [K26193]
- 21S_RRNA (Q0158): 21S ribosomal RNA [K26194]
- RPL19B (YBL027W): ribosomal 60S subunit protein L19B [K02885]
- RPS8A (YBL072C): ribosomal 40S subunit protein S8A [K02995]
- RPL23A (YBL087C): ribosomal 60S subunit protein L23A [K02894]
- MRP21 (YBL090W): mitochondrial 37S ribosomal protein MRP21 [K17415]
- RPL32 (YBL092W): ribosomal 60S subunit protein L32 [K02912]
- RPL4A (YBR031W): ribosomal 60S subunit protein L4A [K02930]
- RPS11B (YBR048W): ribosomal 40S subunit protein S11B [K02949]
- RPL19A (YBR084C-A): ribosomal 60S subunit protein L19A [K02885]
- MRPS9 (YBR146W): mitochondrial 37S ribosomal protein MRPS9 [K02996]
- RPS6B (YBR181C): ribosomal 40S subunit protein S6B [K02991]
- RPS9B (YBR189W): ribosomal 40S subunit protein S9B [K02997]
- RPL21A (YBR191W): ribosomal 60S subunit protein L21A [K02889]
- MRPS5 (YBR251W): mitochondrial 37S ribosomal protein MRPS5 [K02988]
- MRPL37 (YBR268W): mitochondrial 54S ribosomal protein YmL37 [K17435]
- MRPL27 (YBR282W): mitochondrial 54S ribosomal protein YmL27 [K17422]
- MRPL32 (YCR003W): mitochondrial 54S ribosomal protein YmL32 [K02911]
- RPS14A (YCR031C): ribosomal 40S subunit protein S14A [K02955]
- IMG1 (YCR046C): mitochondrial 54S ribosomal protein IMG1 [K02884]
- IMG2 (YCR071C): mitochondrial 54S ribosomal protein IMG2 [K17430]
- MRP10 (YDL045W-A): mitochondrial 37S ribosomal protein YmS-T [K27290]
- RPS29B (YDL061C): ribosomal 40S subunit protein S29B [K02980]
- RPL31A (YDL075W): ribosomal 60S subunit protein L31A [K02910]
- RPP1A (YDL081C): ribosomal protein P1A [K02942]
- RPL13A (YDL082W): ribosomal 60S subunit protein L13A [K02873]
- RPS16B (YDL083C): ribosomal 40S subunit protein S16B [K02960]
- RPP1B (YDL130W): ribosomal protein P1B [K02942]
- RPL41B (YDL133C-A): ribosomal 60S subunit protein L41B [K02928]
- RPL35B (YDL136W): ribosomal 60S subunit protein L35B [K02918]
- RPL41A (YDL184C): ribosomal 60S subunit protein L41A [K02928]
- RPL35A (YDL191W): ribosomal 60S subunit protein L35A [K02918]
- MRPL11 (YDL202W): mitochondrial 54S ribosomal protein YmL11 [K02864]
- RPL4B (YDR012W): ribosomal 60S subunit protein L4B [K02930]
- RPS11A (YDR025W): ribosomal 40S subunit protein S11A [K02949]
- RSM10 (YDR041W): mitochondrial 37S ribosomal protein RSM10 [K02946]
- RPS13 (YDR064W): ribosomal 40S subunit protein S13 [K02953]
- MRX14 (YDR115W): putative mitochondrial 54S ribosomal protein [K02914]
- MRPL1 (YDR116C): mitochondrial 54S ribosomal protein MRPL1 [K02863]
- RSM24 (YDR175C): mitochondrial 37S ribosomal protein RSM24 [K17413]
- MRPL7 (YDR237W): mitochondrial 54S ribosomal protein YmL7/YmL5 [K02931]
- MRPL35 (YDR322W): mitochondrial 54S ribosomal protein YmL35 [K17439]
- MRPS28 (YDR337W): mitochondrial 37S ribosomal protein MRPS28 [K02956]
- RPP2B (YDR382W): ribosomal protein P2B [K02943]
- MRP20 (YDR405W): mitochondrial 54S ribosomal protein YmL41 [K02892]
- RPL12B (YDR418W): ribosomal 60S subunit protein L12B [K02870]
- RPS17B (YDR447C): ribosomal 40S subunit protein S17B [K02962]
- RPS18A (YDR450W): ribosomal 40S subunit protein S18A [K02964]
- MRPL28 (YDR462W): mitochondrial 54S ribosomal protein YmL28 [K17421]
- RPL27B (YDR471W): ribosomal 60S subunit protein L27B [K02901]
- RPL37B (YDR500C): ribosomal 60S subunit protein L37B [K02922]
- RML2 (YEL050C): mitochondrial 54S ribosomal protein RML2 [K02886]
- RPL12A (YEL054C): ribosomal 60S subunit protein L12A [K02870]
- RSM18 (YER050C): mitochondrial 37S ribosomal protein RSM18 [K02963]
- RPL34A (YER056C-A): ribosomal 60S subunit protein L34A [K02915]
- RPS24A (YER074W): ribosomal 40S subunit protein S24A [K02974]
- RPS8B (YER102W): ribosomal 40S subunit protein S8B [K02995]
- RPL23B (YER117W): ribosomal 60S subunit protein L23B [K02894]
- RPS26B (YER131W): ribosomal 40S subunit protein S26B [K02976]
- RPL22B (YFL034C-A): ribosomal 60S subunit protein L22B [K02891]
- RPL2A (YFR031C-A): ribosomal 60S subunit protein L2A [K02938]
- RPL29 (YFR032C-A): ribosomal 60S subunit protein L29 [K02905]
- KGD4 (YFR049W): alpha-ketoglutarate dehydrogenase subunit KGD4 [K17417]
- RPL30 (YGL030W): ribosomal 60S subunit protein L30 [K02908]
- RPL24A (YGL031C): ribosomal 60S subunit protein L24A [K02896]
- MNP1 (YGL068W): mitochondrial 54S ribosomal protein MNP1 [K02935]
- RPL7A (YGL076C): ribosomal 60S subunit protein L7A [K02937]
- RPL28 (YGL103W): ribosomal 60S subunit protein L28 [K02900]
- RPS2 (YGL123W): ribosomal 40S subunit protein S2 [K02981]
- RSM23 (YGL129C): mitochondrial 37S ribosomal protein RSM23 [K17408]
- RPL1B (YGL135W): ribosomal 60S subunit protein L1B [K02865]
- RPL9A (YGL147C): ribosomal 60S subunit protein L9A [K02940]
- RPS26A (YGL189C): ribosomal 40S subunit protein S26A [K02976]
- RPS25A (YGR027C): ribosomal 40S subunit protein S25A [K02975]
- RPL26B (YGR034W): ribosomal 60S subunit protein L26B [K02898]
- MRPL25 (YGR076C): mitochondrial 54S ribosomal protein YmL25 [K17438]
- RPL11B (YGR085C): ribosomal 60S subunit protein L11B [K02868]
- RPS23A (YGR118W): ribosomal 40S subunit protein S23A [K02973]
- RPL24B (YGR148C): ribosomal 60S subunit protein L24B [K02896]
- RPS0A (YGR214W): ribosomal 40S subunit protein S0A [K02998]
- RSM27 (YGR215W): mitochondrial 37S ribosomal protein RSM27 [K17411]
- MRPL9 (YGR220C): mitochondrial 54S ribosomal protein YmL9 [K02906]
- RPL14B (YHL001W): ribosomal 60S subunit protein L14B [K02875]
- MRP4 (YHL004W): mitochondrial 37S ribosomal protein MRP4 [K02967]
- RPS20 (YHL015W): ribosomal 40S subunit protein S20 [K02969]
- RPL8A (YHL033C): ribosomal 60S subunit protein L8A [K02936]
- RPL27A (YHR010W): ribosomal 60S subunit protein L27A [K02901]
- RPS27B (YHR021C): ribosomal 40S subunit protein S27B [K02978]
- RPL42B (YHR141C): ribosomal 60S subunit protein L42B [K02929]
- MRPL6 (YHR147C): mitochondrial 54S ribosomal protein YmL16 [K02933]
- RPS4B (YHR203C): ribosomal 40S subunit protein S4B [K02987]
- RPL2B (YIL018W): ribosomal 60S subunit protein L2B [K02938]
- RPL34B (YIL052C): ribosomal 60S subunit protein L34B [K02915]
- RPS24B (YIL069C): ribosomal 40S subunit protein S24B [K02974]
- RSM25 (YIL093C): mitochondrial 37S ribosomal protein RSM25 [K17402]
- RPL16A (YIL133C): ribosomal 60S subunit protein L16A [K02872]
- RPL40A (YIL148W): ubiquitin-ribosomal 60S subunit protein L40A fusion protein [K02927]
- MRPL8 (YJL063C): mitochondrial 54S ribosomal protein YmL8 [K02879]
- MRPL49 (YJL096W): mitochondrial 54S ribosomal protein YmL49 [K02888]
- RPS21B (YJL136C): ribosomal 40S subunit protein S21B [K02971]
- RPL17B (YJL177W): ribosomal 60S subunit protein L17B [K02880]
- RPL39 (YJL189W): ribosomal 60S subunit protein L39 [K02924]
- RPS22A (YJL190C): ribosomal 40S subunit protein S22A [K02957]
- RPS14B (YJL191W): ribosomal 40S subunit protein S14B [K02955]
- RPL43B (YJR094W-A): ribosomal 60S subunit protein L43B [K02921]
- RSM7 (YJR113C): mitochondrial 37S ribosomal protein RSM7 [K02992]
- RPS5 (YJR123W): ribosomal 40S subunit protein S5 [K02989]
- RPS4A (YJR145C): ribosomal 40S subunit protein S4A [K02987]
- MRP17 (YKL003C): mitochondrial 37S ribosomal protein YmS16 [K02990]
- RPL14A (YKL006W): ribosomal 60S subunit protein L14A [K02875]
- RPS27A (YKL156W): ribosomal 40S subunit protein S27A [K02978]
- MRP49 (YKL167C): mitochondrial 54S ribosomal protein MRP49 [K17440]
- RPL17A (YKL180W): ribosomal 60S subunit protein L17A [K02880]
- RPS21A (YKR057W): ribosomal 40S subunit protein S21A [K02971]
- RPL40B (YKR094C): ubiquitin-ribosomal 60S subunit protein L40B fusion protein [K02927]
- RPL8B (YLL045C): ribosomal 60S subunit protein L8B [K02936]
- RLP24 (YLR009W): ATPase-activating ribosome biosynthesis protein [K02896]
- RPL15A (YLR029C): ribosomal 60S subunit protein L15A [K02877]
- RPS0B (YLR048W): ribosomal 40S subunit protein S0B [K02998]
- RPL22A (YLR061W): ribosomal 60S subunit protein L22A [K02891]
- RPL10 (YLR075W): ribosomal 60S subunit protein L10 [K02866]
- RPS31 (YLR167W): ubiquitin-ribosomal 40S subunit protein S31 fusion protein [K02977]
- RPL37A (YLR185W): ribosomal 60S subunit protein L37A [K02922]
- RPS28B (YLR264W): ribosomal 40S subunit protein S28B [K02979]
- RPS30A (YLR287C-A): ribosomal 40S subunit protein S30A [K02983]
- MRPL15 (YLR312W-A): mitochondrial 54S ribosomal protein YmL15 [K17437]
- RPL38 (YLR325C): ribosomal 60S subunit protein L38 [K02923]
- RPS25B (YLR333C): ribosomal 40S subunit protein S25B [K02975]
- RPP0 (YLR340W): ribosomal protein P0 [K02941]
- RPL26A (YLR344W): ribosomal 60S subunit protein L26A [K02898]
- RPS22B (YLR367W): ribosomal 40S subunit protein S22B [K02957]
- RPS29A (YLR388W): ribosomal 40S subunit protein S29A [K02980]
- RPL31B (YLR406C): ribosomal 60S subunit protein L31B [K02910]
- MRPL4 (YLR439W): mitochondrial 54S ribosomal protein YmL4 [K17428]
- RPS1A (YLR441C): ribosomal 40S subunit protein S1A [K02984]
- RPL6B (YLR448W): ribosomal 60S subunit protein L6B [K02934]
- MRPL39 (YML009C): mitochondrial 54S ribosomal protein YmL39 [K02913]
- RPS17A (YML024W): ribosomal 40S subunit protein S17A [K02962]
- YML6 (YML025C): mitochondrial 54S ribosomal protein YmL6 [K02926]
- RPS18B (YML026C): ribosomal 40S subunit protein S18B [K02964]
- RPS1B (YML063W): ribosomal 40S subunit protein S1B [K02984]
- RPL6A (YML073C): ribosomal 60S subunit protein L6A [K02934]
- ASC1 (YMR116C): ribosomal 40S subunit protein ASC1 [K14753]
- RPL15B (YMR121C): ribosomal 60S subunit protein L15B [K02877]
- RPL13B (YMR142C): ribosomal 60S subunit protein L13B [K02873]
- RPS16A (YMR143W): ribosomal 40S subunit protein S16A [K02960]
- MRPS8 (YMR158W): mitochondrial 37S ribosomal protein MRPS8 [K02994]
- MRPS17 (YMR188C): mitochondrial 37S ribosomal protein MRPS17 [K02961]
- MRPL24 (YMR193W): mitochondrial 54S ribosomal protein YmL24/YmL14 [K02902]
- RPL36A (YMR194W): ribosomal 60S subunit protein L36A [K02920]
- MRPL44 (YMR225C): mitochondrial 54S ribosomal protein YmL44 [K17434]
- RPS10B (YMR230W): ribosomal 40S subunit protein S10B [K02947]
- RPL20A (YMR242C): ribosomal 60S subunit protein L20A [K02882]
- MRPL33 (YMR286W): mitochondrial 54S ribosomal protein YmL33 [K02907]
- ICR1 (YNCI0012): ICR1 [K01982]
- RDN25-1 (YNCL0012C): 25S ribosomal RNA [K01982]
- YNCL0014C
- RDN18-1 (YNCL0016C): 18S ribosomal RNA [K01979]
- RDN5-1 (YNCL0018W): 5S ribosomal RNA [K01981]
- RDN25-2 (YNCL0021C): 25S ribosomal RNA [K01982]
- YNCL0023C
- RDN18-2 (YNCL0025C): 18S ribosomal RNA [K01979]
- RDN5-2 (YNCL0027W): 5S ribosomal RNA [K01981]
- RDN5-3 (YNCL0028W): 5S ribosomal RNA [K01981]
- RDN5-4 (YNCL0029W): 5S ribosomal RNA [K01981]
- RDN5-5 (YNCL0030W): 5S ribosomal RNA [K01981]
- RDN5-6 (YNCL0031W): 5S ribosomal RNA [K01981]
- RLP7 (YNL002C): Rlp7p [K02937]
- MRP7 (YNL005C): mitochondrial 54S ribosomal protein YmL2 [K02899]
- RPL9B (YNL067W): ribosomal 60S subunit protein L9B [K02940]
- RPL16B (YNL069C): ribosomal 60S subunit protein L16B [K02872]
- SWS2 (YNL081C): putative mitochondrial 37S ribosomal protein SWS2 [K02952]
- RPS7B (YNL096C): ribosomal 40S subunit protein S7B [K02993]
- NAM9 (YNL137C): mitochondrial 37S ribosomal protein NAM9 [K02986]
- RPL42A (YNL162W): ribosomal 60S subunit protein L42A [K02929]
- RPS3 (YNL178W): ribosomal 40S subunit protein S3 [K02985]
- MRPL19 (YNL185C): mitochondrial 54S ribosomal protein YmL19 [K02867]
- MRPL17 (YNL252C): mitochondrial 54S ribosomal protein YmL17/YmL30 [K17427]
- MRPL10 (YNL284C): mitochondrial 54S ribosomal protein YmL10/YmL18 [K02876]
- RPL18B (YNL301C): ribosomal 60S subunit protein L18B [K02883]
- RPS19B (YNL302C): ribosomal 40S subunit protein S19B [K02966]
- MRPS18 (YNL306W): mitochondrial 37S ribosomal protein YmS18 [K02948]
- MRPS12 (YNR036C): putative mitochondrial 37S ribosomal protein MRPS12 [K02950]
- RSM19 (YNR037C): mitochondrial 37S ribosomal protein RSM19 [K02965]
- RPP2A (YOL039W): ribosomal protein P2A [K02943]
- RPS15 (YOL040C): ribosomal 40S subunit protein S15 [K02958]
- PTH4 (YOL114C): Pth4p [K15033; EC 3.1.1.29]
- RPL18A (YOL120C): ribosomal 60S subunit protein L18A [K02883]
- RPS19A (YOL121C): ribosomal 40S subunit protein S19A [K02966]
- RPL25 (YOL127W): ribosomal 60S subunit protein L25 [K02893]
- RPL3 (YOR063W): ribosomal 60S subunit protein L3 [K02925]
- RPS7A (YOR096W): ribosomal 40S subunit protein S7A [K02993]
- MRPL23 (YOR150W): mitochondrial 54S ribosomal protein YmL23 [K02871]
- RPS28A (YOR167C): ribosomal 40S subunit protein S28A [K02979]
- RPS30B (YOR182C): ribosomal 40S subunit protein S30B [K02983]
- RPL33B (YOR234C): ribosomal 60S subunit protein L33B [K02917]
- RPS10A (YOR293W): ribosomal 40S subunit protein S10A [K02947]
- RPL20B (YOR312C): ribosomal 60S subunit protein L20B [K02882]
- RPS12 (YOR369C): ribosomal 40S subunit protein S12 [K02951]
- MRPS16 (YPL013C): mitochondrial 37S ribosomal protein MRPS16 [K02959]
- RPL21B (YPL079W): ribosomal 60S subunit protein L21B [K02889]
- RPS9A (YPL081W): ribosomal 40S subunit protein S9A [K02997]
- RPS6A (YPL090C): ribosomal 40S subunit protein S6A [K02991]
- RPL5 (YPL131W): ribosomal 60S subunit protein L5 [K02932]
- RPL33A (YPL143W): ribosomal 60S subunit protein L33A [K02917]
- MRPL40 (YPL173W): mitochondrial 54S ribosomal protein YmL40 [K02895]
- RTC6 (YPL183W-A): putative mitochondrial 54S ribosomal protein RTC6 [K02919]
- RPL7B (YPL198W): ribosomal 60S subunit protein L7B [K02937]
- RPL1A (YPL220W): ribosomal 60S subunit protein L1A [K02865]
- RPL36B (YPL249C-A): ribosomal 60S subunit protein L36B [K02920]
- RPL43A (YPR043W): ribosomal 60S subunit protein L43A [K02921]
- MRPL51 (YPR100W): mitochondrial 54S ribosomal protein MRPL51 [K17424]
- RPL11A (YPR102C): ribosomal 60S subunit protein L11A [K02868]
- RPS23B (YPR132W): ribosomal 40S subunit protein S23B [K02973]
- MRP2 (YPR166C): mitochondrial 37S ribosomal protein MRP2 [K02954]

This pathway is Ribosome - Saccharomyces cerevisiae (budding yeast).
KEGG pathway sce03010
Class: Genetic Information Processing > Translation
